Polypeptide chain elongation in Aliiroseovarius halocynthiae

Class: Protein biosynthesis. Proteins placed by automatic annotation (unreviewed entries).

Other members. Genes: efp (FIL88_14540, A0A545SMS2)
